Pyrimidine metabolism - Kordia antarctica
KEGG pathway kan00240
Organism: Kordia antarctica (Prokaryotes > Bacteria > Bacteroidota > Kordia)
Derived from the reference map by orthology, which does not show that the pathway is active here.
Class: Metabolism > Nucleotide metabolism

[Pyrimidine deoxyribonucleotide biosynthesis, UDP => dTTP (module M00938, complete in this genome)]
1. UDP => dUDP. dUDP + Thioredoxin disulfide + H2O <=> Thioredoxin + UDP (R02018, EC 1.17.4.1). Catalysed by ribonucleoside-diphosphate reductase alpha chain: nrdA (IMCC3317_26840); ribonucleoside-diphosphate reductase beta chain: nrdB (IMCC3317_26850).
2. dUDP <=> dUTP. ATP + dUDP <=> ADP + dUTP (R02331, EC 2.7.4.6). Catalysed by nucleoside-diphosphate kinase: ndk (IMCC3317_44280).
3. dUTP => dUMP. dUTP + H2O <=> dUMP + Diphosphate (R02100, EC 3.6.1.23). Catalysed by dUTP diphosphatase: dut (IMCC3317_27930).
4. dUMP => dTMP. dUMP + 5,10-Methylenetetrahydrofolate <=> Dihydrofolate + dTMP (R02101, EC 2.1.1.45). Catalysed by thymidylate synthase: thyA2 (IMCC3317_36920).
5. dTMP => dTDP. ATP + dTMP <=> ADP + dTDP (R02094, EC 2.7.4.9). Catalysed by dTMP kinase: tmk (IMCC3317_08430).
6. dTDP <=> dTTP. ATP + dTDP <=> ADP + dTTP (R02093, EC 2.7.4.6). Catalysed by nucleoside-diphosphate kinase: ndk.

[Pyrimidine ribonucleotide biosynthesis, UMP => UDP/UTP,CDP/CTP (module M00052, complete in this genome)]
1. UMP <=> UDP. ATP + UMP <=> ADP + UDP (R00158, EC 2.7.4.22). Catalysed by uridylate kinase: pyrH (IMCC3317_34850).
2. UDP <=> UTP. ATP + UDP <=> ADP + UTP (R00156, EC 2.7.4.6). Catalysed by nucleoside-diphosphate kinase: ndk.
3. UTP => CTP. ATP + UTP + Ammonia <=> ADP + Orthophosphate + CTP (R00571, EC 6.3.4.2). Catalysed by CTP synthase: pyrG (IMCC3317_43090). Alternatively: ATP + UTP + L-Glutamine + H2O <=> ADP + Orthophosphate + CTP + L-Glutamate (R00573, EC 6.3.4.2). Catalysed by CTP synthase: pyrG.
4. CTP <=> CDP. ATP + CDP <=> ADP + CTP (R00570, EC 2.7.4.6). Catalysed by nucleoside-diphosphate kinase: ndk.

[Deoxyribonucleotide biosynthesis, ADP/GDP/CDP/UDP => dATP/dGTP/dCTP/dUTP (module M00053, complete in this genome)]
1. ADP => dADP. dADP + Thioredoxin disulfide + H2O <=> Thioredoxin + ADP (R02017, EC 1.17.4.1). Catalysed by ribonucleoside-diphosphate reductase alpha chain: nrdA; ribonucleoside-diphosphate reductase beta chain: nrdB.
2. dADP => dATP. ATP + dADP <=> ADP + dATP (R01137, EC 2.7.4.6). Catalysed by nucleoside-diphosphate kinase: ndk.
3. New starting compound: GDP => dGDP. dGDP + Thioredoxin disulfide + H2O <=> GDP + Thioredoxin (R02019, EC 1.17.4.1). Catalysed by ribonucleoside-diphosphate reductase alpha chain: nrdA; ribonucleoside-diphosphate reductase beta chain: nrdB.
4. dGDP => dGTP. ATP + dGDP <=> ADP + dGTP (R01857, EC 2.7.4.6). Catalysed by nucleoside-diphosphate kinase: ndk.
5. New starting compound: CDP => dCDP. dCDP + Thioredoxin disulfide + H2O <=> Thioredoxin + CDP (R02024, EC 1.17.4.1). Catalysed by ribonucleoside-diphosphate reductase alpha chain: nrdA; ribonucleoside-diphosphate reductase beta chain: nrdB.
6. dCDP <=> dCTP. ATP + dCDP <=> ADP + dCTP (R02326, EC 2.7.4.6). Catalysed by nucleoside-diphosphate kinase: ndk.
7. New starting compound: UDP => dUDP. Reaction R02018 (nrdA, nrdB), as in step 1 of module M00938.
8. dUDP <=> dUTP. Reaction R02331 (ndk), as in step 2 of module M00938.

[De novo pyrimidine biosynthesis, glutamine (+ PRPP) => UMP (module M00051, partly present)]
1. L-Glutamine => Carbamoyl phosphate. 2 ATP + L-Glutamine + HCO3- + H2O <=> 2 ADP + Orthophosphate + L-Glutamate + Carbamoyl phosphate (R00575, EC 6.3.5.5). Catalysed by carbamoyl-phosphate synthase large subunit: carB (IMCC3317_11740); carbamoyl-phosphate synthase small subunit: carA (IMCC3317_18530).
2. Carbamoyl phosphate => N-Carbamoyl-L-aspartate. Carbamoyl phosphate + L-Aspartate <=> Orthophosphate + N-Carbamoyl-L-aspartate (R01397, EC 2.1.3.2). Catalysed by aspartate carbamoyltransferase catalytic subunit: pyrB (IMCC3317_13630).
3. N-Carbamoyl-L-aspartate <=> (S)-Dihydroorotate. (S)-Dihydroorotate + H2O <=> N-Carbamoyl-L-aspartate (R01993, EC 3.5.2.3). Catalysed by dihydroorotase: pyrC_1 (IMCC3317_09310), allB (IMCC3317_25090).
4. (S)-Dihydroorotate <=> Orotate. (S)-Dihydroorotate + Quinone <=> Orotate + Hydroquinone (R01868, EC 1.3.5.2). Catalysed by dihydroorotate dehydrogenase: pyrD (IMCC3317_08850).
5. Orotate + 5-Phospho-alpha-D-ribose 1-diphosphate <=> Orotidine 5'-phosphate. Orotidine 5'-phosphate + Diphosphate <=> Orotate + 5-Phospho-alpha-D-ribose 1-diphosphate (R01870, EC 2.4.2.10). Catalysed by orotate phosphoribosyltransferase: pyrE (IMCC3317_40240).
6. Orotidine 5'-phosphate => UMP. Orotidine 5'-phosphate <=> UMP + CO2 (R00965, EC 4.1.1.23). Catalysed by orotidine-5'-phosphate decarboxylase: pyrF (IMCC3317_15980).

[Further reactions]
3-Oxopropanoate => 3-Hydroxypropanoate. 3-Hydroxypropanoate + NADP+ <=> 3-Oxopropanoate + NADPH + H+ (R09289, EC 1.1.1.-). Catalysed by 3-hydroxy acid dehydrogenase / malonic semialdehyde reductase: ydfG (IMCC3317_30520).
Uracil => UMP. UMP + Diphosphate <=> Uracil + 5-Phospho-alpha-D-ribose 1-diphosphate (R00966, EC 2.4.2.9). Catalysed by uracil phosphoribosyltransferase: upp (IMCC3317_06600); pyrimidine operon attenuation protein / uracil phosphoribosyltransferase: pyrR_1 (IMCC3317_13640), pyrR_2 (IMCC3317_45840).
UMP => Uridine. UMP + H2O <=> Uridine + Orthophosphate (R00963, EC 3.1.3.5). Catalysed by 5'-nucleotidase: yfkN (IMCC3317_01240); 5'/3'-nucleotidase: surE (IMCC3317_23730).
Uridine => UMP. ATP + Uridine <=> ADP + UMP (R00964, EC 2.7.1.48). Catalysed by uridine kinase: udk (IMCC3317_44480).
Uridine => UMP. UTP + Uridine <=> UDP + UMP (R00967). Catalysed by uridine kinase: udk.
Uridine => UMP. GTP + Uridine <=> GDP + UMP (R00968, EC 2.7.1.48). Catalysed by uridine kinase: udk.
Uridine => UMP. ITP + Uridine <=> IDP + UMP (R00970). Catalysed by uridine kinase: udk.
Uridine <=> Uracil. Uridine + Orthophosphate <=> Uracil + alpha-D-Ribose 1-phosphate (R01876, EC 2.4.2.3). Catalysed by uridine phosphorylase: udp (IMCC3317_04240).
Uridine => UMP. dGTP + Uridine <=> dGDP + UMP (R01880). Catalysed by uridine kinase: udk.
Uridine => UMP. dTTP + Uridine <=> dTDP + UMP (R02097). Catalysed by uridine kinase: udk.
Uridine => UMP. dCTP + Uridine <=> dCDP + UMP (R02327). Catalysed by uridine kinase: udk.
Uridine => UMP. dUTP + Uridine <=> dUDP + UMP (R02332). Catalysed by uridine kinase: udk.
dUMP => dUDP. ATP + dUMP <=> ADP + dUDP (R02098, EC 2.7.4.9). Catalysed by dTMP kinase: tmk.
dUMP => Deoxyuridine. dUMP + H2O <=> Deoxyuridine + Orthophosphate (R02102, EC 3.1.3.5). Catalysed by 5'-nucleotidase: yfkN; 5'/3'-nucleotidase: surE.
Deoxyuridine => dUMP. ATP + Deoxyuridine <=> ADP + dUMP (R02099, EC 2.7.1.21). Catalysed by thymidine kinase: tdk (IMCC3317_29710).
Deoxyuridine <=> Uracil. Deoxyuridine + Orthophosphate <=> Uracil + 2-Deoxy-D-ribose 1-phosphate (R02484, EC 2.4.2.3, 2.4.2.4). Catalysed by uridine phosphorylase: udp; thymidine phosphorylase: pdp (IMCC3317_19560).
dTMP => Thymidine. dTMP + H2O <=> Thymidine + Orthophosphate (R01569, EC 3.1.3.5). Catalysed by 5'-nucleotidase: yfkN; 5'/3'-nucleotidase: surE.
Thymidine => dTMP. ATP + Thymidine <=> ADP + dTMP (R01567, EC 2.7.1.21). Catalysed by thymidine kinase: tdk.
Thymidine <=> Thymine + 2-Deoxy-D-ribose 1-phosphate. Thymidine + Orthophosphate <=> Thymine + 2-Deoxy-D-ribose 1-phosphate (R01570, EC 2.4.2.4). Catalysed by thymidine phosphorylase: pdp.
dTTP => dTMP. dTTP + H2O <=> dTMP + Diphosphate (R11323, EC 3.6.1.-). Catalysed by nucleoside triphosphate pyrophosphatase: yhdE (IMCC3317_10410).
UTP => UMP. UTP + H2O <=> UMP + Diphosphate (R00662, EC 3.6.1.-). Catalysed by nucleoside triphosphate pyrophosphatase: yhdE.
CTP => CMP. CTP + H2O <=> CMP + Diphosphate (R00515, EC 3.6.1.-). Catalysed by nucleoside triphosphate pyrophosphatase: yhdE.
Cytosine => Uracil. Cytosine + H2O <=> Uracil + Ammonia (R00974, EC 3.5.4.1). Catalysed by cytosine/creatinine deaminase: tadA_1 (IMCC3317_09720).
Cytidine => CMP. ATP + Cytidine <=> ADP + CMP (R00513, EC 2.7.1.48). Catalysed by uridine kinase: udk.
CMP => Cytidine. CMP + H2O <=> Cytidine + Orthophosphate (R00511, EC 3.1.3.5). Catalysed by 5'-nucleotidase: yfkN; 5'/3'-nucleotidase: surE.
Cytidine => CMP. UTP + Cytidine <=> UDP + CMP (R00516). Catalysed by uridine kinase: udk.
CMP <=> CDP. ATP + CMP <=> ADP + CDP (R00512, EC 2.7.4.25). Catalysed by CMP/dCMP kinase: cmk_1 (IMCC3317_13730), cmk_3 (IMCC3317_43320).
dCMP => dUMP. dCMP + H2O <=> dUMP + Ammonia (R01663, EC 3.5.4.12). Catalysed by dCMP deaminase: ribD_2 (IMCC3317_26910).
dCMP => Deoxycytidine. dCMP + H2O <=> Deoxycytidine + Orthophosphate (R01664, EC 3.1.3.5). Catalysed by 5'-nucleotidase: yfkN; 5'/3'-nucleotidase: surE.
Deoxycytidine => dCMP. ATP + Deoxycytidine <=> ADP + dCMP (R01666, EC 2.7.1.74). Catalysed by deoxyadenosine/deoxycytidine kinase: dck (IMCC3317_37060).
dCMP <=> dCDP. ATP + dCMP <=> ADP + dCDP (R01665, EC 2.7.4.25). Catalysed by CMP/dCMP kinase: cmk_1, cmk_3.
2'-Deoxy-5-hydroxymethylcytidine-5'-diphosphate => 2'-Deoxy-5-hydroxymethylcytidine-5'-triphosphate. 2'-Deoxy-5-hydroxymethylcytidine-5'-diphosphate + ATP <=> 2'-Deoxy-5-hydroxymethylcytidine-5'-triphosphate + ADP (R00139, EC 2.7.4.6). Catalysed by nucleoside-diphosphate kinase: ndk.
Deoxycytidine => Deoxyuridine. Deoxycytidine + H2O <=> Deoxyuridine + Ammonia (R02485, EC 3.5.4.5). Catalysed by cytidine deaminase: cdd (IMCC3317_20400).
Cytidine => CMP. GTP + Cytidine <=> GDP + CMP (R00517, EC 2.7.1.48). Catalysed by uridine kinase: udk.
Cytidine => CMP. dATP + Cytidine <=> dADP + CMP (R01548). Catalysed by uridine kinase: udk.
Cytidine => Uridine. Cytidine + H2O <=> Uridine + Ammonia (R01878, EC 3.5.4.5). Catalysed by cytidine deaminase: cdd.
Cytidine => CMP. dGTP + Cytidine <=> dGDP + CMP (R02091). Catalysed by uridine kinase: udk.
Cytidine => CMP. dCTP + Cytidine <=> dCDP + CMP (R02371). Catalysed by uridine kinase: udk.
Cytidine => CMP. dUTP + Cytidine <=> dUDP + CMP (R02372). Catalysed by uridine kinase: udk.
5-Methylcytosine => Thymine. 5-Methylcytosine + H2O <=> Thymine + Ammonia (R01411, EC 3.5.4.1). Catalysed by cytosine/creatinine deaminase: tadA_1.
3'-UMP => Uridine. 3'-UMP + H2O <=> Uridine + Orthophosphate (R01877, EC 3.1.3.6). Catalysed by 5'/3'-nucleotidase: surE.
3'-CMP => Cytidine. 3'-CMP + H2O <=> Cytidine + Orthophosphate (R02370, EC 3.1.3.6). Catalysed by 5'/3'-nucleotidase: surE.

[Modules complete in this genome]
Pyrimidine ribonucleotide biosynthesis, UMP => UDP/UTP,CDP/CTP (M00052)
Deoxyribonucleotide biosynthesis, ADP/GDP/CDP/UDP => dATP/dGTP/dCTP/dUTP (M00053)
Pyrimidine deoxyribonucleotide biosynthesis, UDP => dTTP (M00938)
